A KEGG organism pathway
Organism: Campylobacter helveticus (Prokaryotes > Bacteria > Campylobacterota > Campylobacter)
Projected from a reference pathway through KEGG orthologs, so not all of it need apply to this organism.

Reactions:
- Cys-Gly => Glycine + L-Cysteine. Cys-Gly + H2O <=> L-Cysteine + Glycine (R00899, EC 3.4.11.1, 3.4.13.-). Catalysed by leucyl aminopeptidase: CHELV3228_1245; dipeptidase D: CHELV3228_0530.
- R-S-Cysteinylglycine => S-Substituted L-cysteine + Glycine. R-S-Cysteinylglycine + H2O <=> S-Substituted L-cysteine + Glycine (R04951, EC 3.4.11.1, 3.4.13.-). Catalysed by leucyl aminopeptidase: CHELV3228_1245; dipeptidase D: CHELV3228_0530.
- NADP+ => NADPH. Isocitrate + NADP+ <=> 2-Oxoglutarate + CO2 + NADPH + H+ (R00267, EC 1.1.1.42). Catalysed by isocitrate dehydrogenase: icd (CHELV3228_0909).

This pathway is Glutathione metabolism - Campylobacter helveticus.
KEGG pathway chv00480
Class: Metabolism > Metabolism of other amino acids
